EMBL GEMs Fontibacillus panacisegetis DSM 28129: Glycine and Serine Metabolism
Organism: Fontibacillus panacisegetis DSM 28129
9 reactions and 9 genes.
The model file names no subsystems; reactions are grouped by the subsystem or pathway that their identifiers have in BiGG, VMH, KEGG or MetaCyc, so a group may be only a fragment of its pathway.

reaction | equation | compartment | EC | gene rule | PMID
AGTi: Alanine glyoxylate aminotransferase  irreversible | L-Alanine + Glyoxylate <-> Glycine + Pyruvate | cytosol | 2.6.1.44 | WP_091227576.1 | -
GHMT2r: Glycine hydroxymethyltransferase, reversible | L-Serine + 5,6,7,8-Tetrahydrofolate <-> Glycine + H2O + 5,10-Methylenetetrahydrofolate | cytosol | 2.1.2.1 | WP_091232680.1 | -
GLYAT: Glycine C-acetyltransferase | Acetyl-CoA + Glycine <-> L-2-Amino-3-oxobutanoate + CoA | cytosol | 2.3.1.37 | - | -
DSERDHr: D-serine dehydrogenase | NADP+ + D-Serine <-> 2-Aminomalonate semialdehyde + H+ + NADPH | cytosol | - | WP_091228161.1 | -
LSERDHr: L-serine dehydrogenase | NADP+ + L-Serine <-> 2-Aminomalonate semialdehyde + H+ + NADPH | cytosol | 1.1.1.276 | WP_091228161.1 or WP_091230634.1 | -
PGCD: Phosphoglycerate dehydrogenase | 3-Phospho-D-glycerate + NAD+ -> 3-Phosphohydroxypyruvate + H+ + NADH | cytosol | 1.1.1.95 | WP_091235073.1 | -
PSERT: Phosphoserine transaminase | 3-Phosphohydroxypyruvate + L-Glutamate -> 2-Oxoglutarate + O-Phospho-L-serine | cytosol | 2.6.1.52 | WP_091232144.1 | -
SARCOX: Sarcosine oxidase | H2O + O2 + Sarcosine -> Formaldehyde + Glycine + Hydrogen peroxide | cytosol | 1.5.3.1 | WP_091225962.1 | -
SERD_L: L-serine deaminase | L-Serine -> Ammonium + Pyruvate | cytosol | 4.3.1.19 | WP_091225998.1 and WP_091226000.1 | -

Genes: WP_091227576.1, WP_091228161.1, WP_091232680.1, WP_091230634.1, WP_091235073.1, WP_091232144.1, WP_091225962.1, WP_091225998.1, WP_091226000.1